Pathway: Benzoate degradation - Streptomyces alboniger
KEGG pathway salw00362
Organism: Streptomyces alboniger (Prokaryotes > Bacteria > Actinomycetota > Streptomyces)
Projected from a reference pathway through KEGG orthologs, so not all of it need apply to this organism.
Class: Metabolism > Xenobiotics biodegradation and metabolism

Reactions:
- 2-Oxo-2,3-dihydrofuran-5-acetate => 3-Oxoadipate. 2-Oxo-2,3-dihydrofuran-5-acetate + H2O <=> 3-Oxoadipate (R02991, EC 3.1.1.24). Catalysed by 3-oxoadipate enol-lactonase: CP975_31100; 3-oxoadipate enol-lactonase / 4-carboxymuconolactone decarboxylase: pcaC (CP975_29690), pcaD (CP975_30900).
- Cyclohexane-1-carboxylate => trans-4-Hydroxycyclohexanecarboxylate. Cyclohexane-1-carboxylate + 2 Reduced ferredoxin + Oxygen + 2 H+ <=> trans-4-Hydroxycyclohexanecarboxylate + 2 Oxidized ferredoxin + H2O (R13327, EC 1.14.15.40). Catalysed by 3-phenylpropionate/trans-cinnamate dioxygenase ferredoxin reductase component: CP975_09235, CP975_11060.
- 2-Hydroxymuconate <=> gamma-Oxalocrotonate (R03966, EC 5.3.2.6). Catalysed by 4-oxalocrotonate tautomerase: CP975_25515, CP975_27170.
- 3-Oxoadipyl-CoA => Succinyl-CoA + Acetyl-CoA. Succinyl-CoA + Acetyl-CoA <=> CoA + 3-Oxoadipyl-CoA (R00829, EC 2.3.1.16). Catalysed by acetyl-CoA acyltransferase: CP975_04715, CP975_10345, CP975_10450, CP975_28005, CP975_30860.
- 3,4-Dihydroxybenzoate => 3-Carboxy-cis,cis-muconate. 3,4-Dihydroxybenzoate + Oxygen <=> 3-Carboxy-cis,cis-muconate (R01631, EC 1.13.11.3). Catalysed by protocatechuate 3,4-dioxygenase, alpha subunit: pcaG (CP975_30910); protocatechuate 3,4-dioxygenase, beta subunit: pcaH (CP975_30915).
- 3-Carboxy-cis,cis-muconate => 2-Carboxy-2,5-dihydro-5-oxofuran-2-acetate. 2-Carboxy-2,5-dihydro-5-oxofuran-2-acetate <=> 3-Carboxy-cis,cis-muconate (R03307, EC 5.5.1.2). Catalysed by 3-carboxy-cis,cis-muconate cycloisomerase: pcaB (CP975_30905).
- 2-Carboxy-2,5-dihydro-5-oxofuran-2-acetate <=> 2-Oxo-2,3-dihydrofuran-5-acetate. 2-Carboxy-2,5-dihydro-5-oxofuran-2-acetate <=> 2-Oxo-2,3-dihydrofuran-5-acetate + CO2 (R03470, EC 4.1.1.44). Catalysed by 4-carboxymuconolactone decarboxylase: CP975_27210, CP975_33965; 3-oxoadipate enol-lactonase / 4-carboxymuconolactone decarboxylase: pcaC, pcaD.
- 4-Hydroxybenzoate <=> 3,4-Dihydroxybenzoate. 4-Hydroxybenzoate + Oxygen + NADPH + H+ <=> 3,4-Dihydroxybenzoate + NADP+ + H2O (R01298, EC 1.14.13.2). Catalysed by p-hydroxybenzoate 3-monooxygenase: CP975_14185.
- 3-Hydroxypimeloyl-CoA => 3-Oxopimeloyl-CoA. 3-Hydroxypimeloyl-CoA + NAD+ <=> 3-Oxopimeloyl-CoA + NADH + H+ (R05305, EC 1.1.1.35). Catalysed by 3-hydroxyacyl-CoA dehydrogenase / enoyl-CoA hydratase / 3-hydroxybutyryl-CoA epimerase: CP975_31080.
- 3-Oxopimeloyl-CoA => Glutaryl-CoA. 3-Oxopimeloyl-CoA + CoA <=> Glutaryl-CoA + Acetyl-CoA (R05586, EC 2.3.1.16). Catalysed by acetyl-CoA acyltransferase: CP975_04715, CP975_10345, CP975_10450, CP975_28005, CP975_30860.
- Glutaryl-CoA => Crotonoyl-CoA. Glutaryl-CoA + Electron-transferring flavoprotein <=> Crotonoyl-CoA + Reduced electron-transferring flavoprotein + CO2 (R02488, EC 1.3.8.6). Catalysed by glutaryl-CoA dehydrogenase: CP975_07195.
- Crotonoyl-CoA => (S)-3-Hydroxybutanoyl-CoA. (S)-3-Hydroxybutanoyl-CoA <=> Crotonoyl-CoA + H2O (R03026, EC 4.2.1.17). Catalysed by enoyl-CoA hydratase: CP975_25010; 3-hydroxyacyl-CoA dehydrogenase / enoyl-CoA hydratase / 3-hydroxybutyryl-CoA epimerase: CP975_31080.
- (S)-3-Hydroxybutanoyl-CoA => Acetoacetyl-CoA. (S)-3-Hydroxybutanoyl-CoA + NADP+ <=> Acetoacetyl-CoA + NADPH + H+ (R01976, EC 1.1.1.157). Catalysed by 3-hydroxybutyryl-CoA dehydrogenase: CP975_06110, CP975_18005, CP975_24590, CP975_29955, CP975_33900.
- Acetoacetyl-CoA => Acetyl-CoA. 2 Acetyl-CoA <=> CoA + Acetoacetyl-CoA (R00238, EC 2.3.1.16, 2.3.1.9). Catalysed by acetyl-CoA C-acetyltransferase: CP975_14155, CP975_24665, CP975_31075, CP975_32740; acetyl-CoA acyltransferase: CP975_04715, CP975_10345, CP975_10450, CP975_28005, CP975_30860.
